MapMan bin: Protein translocation > chloroplast > thylakoid membrane SRP insertion system > cpSRP54 component
Species: Ostreococcus lucimarinus
Database: MapMan bin assignment (Mercator4 X4, Ensembl Plants 39)
Identifier: 23.1.7.3
Parent bin: Protein translocation > chloroplast > thylakoid membrane SRP insertion system

Genes assigned to this bin (1):
- OSTLU_39979 (IISP family transporter: signal recognition particle protein (SRP54))
